Protein biosynthesis > ribosome biogenesis > large ribosomal subunit (LSU) > LSU processome > 60S ribosomal subunit cytoplasmic maturation > ribosome assembly factor (eIF6)
Oryza sativa ssp. indica, MapMan bin assignment (PLAZA 5.0)

Identifier: 17.1.2.2.3.8
Parent bin: Protein biosynthesis > ribosome biogenesis > large ribosomal subunit (LSU) > LSU processome > 60S ribosomal subunit cytoplasmic maturation

Genes assigned to this bin (2):
- OsR498G0714835900.01
- OsR498G0100672600.01
